Protoheme biosynthesis in Siphonobacter curvatus

Class: Porphyrin-containing compound metabolism. Proteins placed by automatic annotation (unreviewed entries).

Sub-pathway: protoheme from protoporphyrin-IX
Step 1 of 1: protoporphyrin ferrochelatase (EC 4.98.1.1); coproporphyrin ferrochelatase (EC 4.99.1.9). Genes: hemH (C5O19_04420, A0A2S7ITR9)
  heme b + 2 H(+) = protoporphyrin IX + Fe(2+) [RHEA:22584]
  Fe-coproporphyrin III + 2 H(+) = coproporphyrin III + Fe(2+) [RHEA:49572]
